3,4-dihydroxybenzoate biosynthesis in Venturia nashicola

Class: Aromatic compound metabolism. Proteins placed by automatic annotation (unreviewed entries).

Sub-pathway: 3,4-dihydroxybenzoate from 3-dehydroquinate
Step 1 of 2: 3-dehydroquinate dehydratase (EC 4.2.1.10). Genes: qutE (E6O75_ATG04496, A0A4Z1PIB3)
  3-dehydroquinate = 3-dehydroshikimate + H2O [RHEA:21096]
